Organism: Solanum tuberosum
Source: MapMan bin assignment (Mercator4 v7, UniTato)

1 (1):
Soltu.DM.06G032590

MapMan bin: 25 > 4 > 4 > 11
Identifier: 25.4.4.11
Parent bin: Nutrient uptake > iron uptake > iron homeostasis
Child terms with annotated genes: 25 > 4 > 4 > 11 > 1 (1)
